Organism: Rhizobacter gummiphilus. Proteins placed by automatic annotation (unreviewed entries).

Member: anhydro-N-acetylmuramic acid kinase (EC 2.7.1.170). Genes: anmK (A4W93_04810, A0A1W6L529)
  1,6-anhydro-N-acetyl-beta-muramate + ATP + H2O = N-acetyl-D-muramate 6-phosphate + ADP + H(+) [RHEA:24952]
Member: UDP-N-acetylmuramate L-alanyl-gamma-D-glutamyl-meso-2,6-diaminoheptanedioate ligase (EC 6.3.2.45). Genes: mpl (A4W93_24005, A0A1W6LEU1)
  UDP-N-acetyl-alpha-D-muramate + L-alanyl-gamma-D-glutamyl-meso-2,6-diaminopimelate + ATP = UDP-N-acetyl-alpha-D-muramoyl-L-alanyl-gamma-D-glutamyl-meso-2,6-diaminopimelate + ADP + phosphate + H(+) [RHEA:29563]
Other members. Genes: nagZ (A4W93_23305, A0A1W6LEA7)

Pathway: peptidoglycan recycling (cell wall biogenesis) in Rhizobacter gummiphilus.
